Organism: Iocasia fonsfrigidae NS-1, genome GCF_017751145.1 (Clostridia); 31 of 67 orthologous groups of one pathway present.

- DusA, tRNA-dihydrouridine synthase (COG0042; EC 1.3.1.91): GM661_RS16010 (WP_230867711.1, 323 aa)
- MiaA, tRNA A37 N6-isopentenylltransferase MiaA (COG0324; EC 2.5.1.75): GM661_RS10065 (WP_230866744.1, 317 aa)
- MiaB, tRNA A37 methylthiotransferase MiaB (COG0621; EC 2.8.4.3): GM661_RS08165 (WP_230869566.1, 436 aa), GM661_RS10080 (WP_230869780.1, 443 aa), GM661_RS10305 (WP_230866785.1, 439 aa)
- TsaB, tRNA A37 threonylcarbamoyladenosine modification protein TsaB (COG1214): GM661_RS15285 (WP_230867616.1, 243 aa)
- TsaC, tRNA A37 threonylcarbamoyladenosine synthetase subunit TsaC/SUA5/YrdC (COG0009; EC 2.7.7.87): GM661_RS02155 (WP_230868542.1, 359 aa)
- TsaD, tRNA A37 threonylcarbamoyltransferase TsaD (COG0533; EC 2.3.1.234): GM661_RS15275 (WP_230867614.1, 339 aa)
- TsaE, tRNA A37 threonylcarbamoyladenosine biosynthesis protein TsaE (COG0802): GM661_RS15290 (WP_230867617.1, 161 aa)
- TrmD, tRNA G37 N-methylase TrmD (COG0336; EC 2.1.1.228): GM661_RS10970 (WP_230866882.1, 249 aa)
- MnmA, tRNA U34 2-thiouridine synthase MnmA/TrmU, contains the PP-loop ATPase domain (COG0482; EC 2.8.1.13): GM661_RS01590 (WP_230868465.1, 364 aa)
- MnmE, tRNA U34 5-carboxymethylaminomethyl modifying GTPase MnmE/TrmE (COG0486): GM661_RS10055 (WP_230866743.1, 201 aa), GM661_RS18850 (WP_230868188.1, 464 aa)
- MnmG, tRNA U34 5-carboxymethylaminomethyl modifying enzyme MnmG/GidA (COG0445): GM661_RS18845 (WP_230868187.1, 630 aa)
- PcnB, tRNA nucleotidyltransferase/poly(A) polymerase (COG0617; EC 2.7.7.72): GM661_RS11070 (WP_230866895.1, 866 aa)
- QueA, S-adenosylmethionine:tRNA-ribosyltransferase-isomerase (queuine synthetase) (COG0809; EC 2.4.99.17): GM661_RS08365 (WP_230869593.1, 340 aa)
- QueG, Epoxyqueuosine reductase QueG (queuosine biosynthesis) (COG1600; EC 1.17.99.6): GM661_RS09010 (WP_230869691.1, 254 aa), GM661_RS09780 (WP_230866703.1, 362 aa)
- SpoU, tRNA G18 (ribose-2'-O)-methylase SpoU (COG0566; EC 2.1.1.34): GM661_RS08795 (WP_230869653.1, 399 aa), GM661_RS11675 (WP_230866992.1, 265 aa), GM661_RS15805 (WP_230867683.1, 242 aa)
- TadA, tRNA(Arg) A34 adenosine deaminase TadA (COG0590; EC 3.5.4.33): GM661_RS00810 (WP_230868330.1, 150 aa)
- RluF, tRNA(Tyr)-35 pseudouridylate synthase RluF (COG1187): GM661_RS11035 (WP_230866889.1, 234 aa)
- Tgt, Queuine/archaeosine tRNA-ribosyltransferase (COG0343; EC 2.4.2.29): GM661_RS08370 (WP_230869594.1, 369 aa)
- TilS, tRNA(Ile)-lysidine synthase TilS/MesJ or tRNA-C32 2-thiocytidine synthase TtcA (COG0037; EC 6.3.4.19;EC 2.8.1.-): GM661_RS01855 (WP_230868494.1, 257 aa), GM661_RS16055 (WP_230867720.1, 471 aa)
- TmcAL, tRNA(Met) C34-N4-acetylcytidine synthase TmcAL (COG1323; EC 6.3.4.-): GM661_RS09530 (WP_230866666.1, 424 aa)
- Trm4, tRNA-C34 or C48 C5-methylase Trm4/Trm9 (COG0144; EC:2.1.1.229;EC 2.1.1.-): GM661_RS09225 (WP_230869730.1, 446 aa)
- TrmA, tRNA/tmRNA/rRNA uracil-C5-methylase, TrmA/RlmC/RlmD family (COG2265; EC 2.1.1.35;EC 2.1.1.189;EC 2.1.1.190): GM661_RS09960 (WP_230866730.1, 451 aa), GM661_RS14055 (WP_230867401.1, 459 aa)
- Dcm, tRNA-C38 C5-methylase DNMT2/TRDMT1 (COG0270; EC 2.1.1.204): GM661_RS00440 (WP_230868259.1, 245 aa)
- CmoM, tRNA-U34 5-carboxymethoxyuridine methylase CmoM (COG2227; EC:2.1.1.-): GM661_RS02595 (WP_230868612.1, 289 aa), GM661_RS05330 (WP_230869072.1, 270 aa), GM661_RS05840 (WP_230869169.1, 248 aa), GM661_RS06630 (WP_230869308.1, 233 aa), GM661_RS08200 (WP_230869570.1, 251 aa), GM661_RS08925 (WP_230869674.1, 210 aa)
- TapT, tRNA-U47 aminocarboxypropyltransferase TapT (COG1187; EC:2.5.1.25): GM661_RS11035 (WP_230866889.1, 234 aa)
- TrmN6, tRNA1(Val) A37 N6-methylase TrmN6 (COG4123; EC 2.1.1.223): GM661_RS00995 (WP_230868360.1, 243 aa), GM661_RS13135 (WP_230867241.1, 335 aa)
- TrmO, tRNA (Thr-GGU) A37 N6-methylase (COG1720; EC 2.1.1.-): GM661_RS01110 (WP_230868381.1, 160 aa), GM661_RS08555 (WP_230869619.1, 297 aa)
- Trm14, tRNA-G6 N2-methylase Trm14 (COG0116; EC 2.1.1.256): GM661_RS10485 (WP_230866808.1, 382 aa)
- TruA, tRNA-U38,U39,U40 pseudouridine synthase TruA (COG0101; EC 5.4.99.12): GM661_RS15550 (WP_230867663.1, 246 aa)
- TruB, tRNA-U55 pseudouridine synthase TruB (COG0130; EC 5.4.99.25): GM661_RS10685 (WP_230866841.1, 300 aa)
- Tyw1, Wyosine [tRNA(Phe)-imidazoG37] synthetase (COG0731; EC 4.1.3.44): GM661_RS09915 (WP_230866725.1, 238 aa)
Not found in this genome: MiaE (COG4445), TcdA (COG1179), Bud32 (COG3642), Pcc1 (COG2892), Trm11 (COG1041), TrmB (COG0220), MnmC (COG4121), QueC (COG0603), QueD (COG0720), QueE (COG0602), QueFC (COG0780), CCA1 (COG1746), Cgi121 (COG1617), Gcd14 (COG2519), Pus10 (COG1258), SEN2 (COG1676), SelU (COG2603), Tan1 (COG1818), Thg1 (COG4021), TiaS (COG1571), TmcA (COG1444), Trl1 (COG5324), Trm5 (COG2520), Trm7 (COG0293), TrmFO (COG1206), TrmJ (COG0565), CmoB (COG0500), TrmK (COG2384), TrmL (COG0219), TrmR (COG4122), TrmY (COG1901), Trm1 (COG1867), Trm10 (COG2419), TruD (COG0585), Tyw3 (COG1590),  (COG2117)

Pathway or system: tRNA modification.
